Glycine biosynthesis in Dolosigranulum pigrum ATCC 51524

Class: Amino-acid biosynthesis. Proteins placed by automatic annotation (unreviewed entries).

Sub-pathway: glycine from L-serine
Step 1 of 1: glycine hydroxymethyltransferase (EC 2.1.2.1). Genes: glyA (HMPREF9703_00869, H3NE88)
  (6R)-5,10-methylene-5,6,7,8-tetrahydrofolate + glycine + H2O = (6S)-5,6,7,8-tetrahydrofolate + L-serine [RHEA:15481]
